Organism: Campylobacter upsaliensis JV21
Category: Metabolite Pathway / Metabolic
Propagated by homology from SMP0001911

Summary
Menaquinol biosynthesis starts with chorismate being metabolized into isochorismate through a isochorismate synthase. Isochorismate then interacts with 2-oxoglutare and a hydrogen ion through a 2-succinyl-5-enolpyruvyl-6-hydroxy-3-cyclohexene-1-carboxylate synthase resulting in the release of a carbon dioxide and a 2-succinyl-5-enolpyruvyl-6-hydroxy-3-cyclohexene-1-carboxylate. The latter compound then interacts with (1R,6R)-2-succinyl-6-hydroxy-2,4-cyclohexadiene-1-carboxylate synthase resulting in the release of a pyruvate and a (1R,6R)-6-hydroxy-2-succinylcyclohexa-2,4-diene-1-carboxylate. This compound is the dehydrated through a o-succinylbenzoate synthase resulting in the release of a water molecule and a 2-succinylbenzoate. This compound then interacts with a coenzyme A and an ATP through a o-succinylbenzoate CoA ligase resulting in the release of a diphosphate, a AMP and a succinylbenzoyl-CoA. The latter compound interacts with a hydrogen ion through a 1,4-dihydroxy-2-naphthoyl-CoA synthase resulting in the release of a water molecule or a 1,4-dihydroxy-2-naphthoyl-CoA. This compound then interacts with water through a 1,4-dihydroxy-2-naphthoyl-CoA thioesterase resulting in the release of a coenzyme A, a hydrogen ion and a 1,4-dihydroxy-2-naphthoate. The 1,4-dihydroxy-2-naphthoate can interact with either farnesylfarnesylgeranyl-PP or octaprenyl diphosphate and a hydrogen ion through a 1,4-dihydroxy-2-naphthoate octaprenyltransferase resulting in a release of a carbon dioxide, a pyrophosphate and a demethylmenaquinol-8. This compound then interacts with SAM through a bifunctional 2-octaprenyl-6-methoxy-1,4-benzoquinone methylase and S-adenosylmethionine:2-DMK methyltransferase resulting in a hydrogen ion, a s-adenosyl-L-homocysteine and a menaquinol.

Reactions among these elements
1. 2-Demethylmenaquinol 8 + Hydrogen Ion + Hydrogen => 2-Demethylmenaquinone 8 + Hydrogen Ion; catalysed by hydrogenase
2. Hydrogen + 2 Hydrogen Ion + 2-Demethylmenaquinone 8 => 2-Demethylmenaquinone 8 + 2 Hydrogen Ion; catalysed by hydrogenase

Proteins
Amino acid adenylation domain protein; DNA primase; Valine--tRNA ligase; Methyltransferase; Hydrogenase-2 small chain

Genes in the diagram
trpE, cysQ, HMPREF9400_0369, HMPREF9400_0325, dnaG, valS, HMPREF9400_0934, ubiE, hybO, hydB, hydC

Compounds and other labels in the diagram
(1R,6R)-6-hydroxy-2-succinylcyclohexa-2,4-diene-1-carboxylate; 1,4-dihydroxy-2-naphthoate; 1,4-dihydroxy-2-naphthoyl-CoA; 2-Demethylmenaquinol 8; 2-Demethylmenaquinone 8; 2-succinyl-5-enolpyruvyl-6-hydroxy-3-cyclohexene-1-carboxylate; 2-succinylbenzoate; 2-Succinylbenzoyl-CoA; Adenosine monophosphate; Adenosine triphosphate; Carbon dioxide; Chorismate; Coenzyme A; DNA primase; Farnesylfarnesylgeranyl-PP; Hydrogen; Hydrogen Ion; isochorismate; Menaquinol 8; Octaprenyl diphosphate; Oxoglutaric acid; Pyrophosphate; Pyruvic acid; S-Adenosylhomocysteine; S-Adenosylmethionine; Water

Pathway: Menaquinol Biosythesis (SMP0465622)